Organism: Homo sapiens
Evidence: text mining, prediction, high-throughput screens or automatic expansion of pathway diagrams; not curated as such by hand

Text-mined or predicted regulation:
- PITX2 (Pituitary homeobox 2) induces transcription of [this gene product] [ExTRI; PMID 22234890]
- Transcription factors without a cited paper, each regulates transcription of [this gene product]: CEBPA, CTCF, E2F4, EGR1, ESR1, FOS, FOXA1, HNF4A, SPI1, STAT1, TFAP2C, TP53 [PAZAR, DoRothEA confidence D]

Target: OCA2
Identifier: Q04671
Protein name: P protein